Organism: Schizosaccharomyces pombe

Inferred computationally, by protein orthology, from the curated human pathway; names of forms and residue numbers follow that pathway's proteins.

Steps (the source gives no order):

Step 1: Loading of claspin onto DNA during replication origin firing
mrc1 + CDK:DDK:MCM10:active pre-replicative complex:CDC45 → Cdc45:CDK:DDK:Mcm10:claspin:pre-replicative complex
Takes place in: nucleoplasm
Where:
  CDK:DDK:MCM10:active pre-replicative complex:CDC45 = complex of sna41, CDK:DDK:MCM10:active pre-replicative complex
  CDK:DDK:MCM10:active pre-replicative complex = complex of DDK, CDK, MCM10:active pre-replicative complex
  DDK = complex of CDC7 (hsk1), DBF4 (him1)
  CDK = complex of Ghost homologue of cyclin, CDK2 (cdc2)
  MCM10:active pre-replicative complex = complex of active pre-replicative complex, MCM10
  active pre-replicative complex = complex of MCM2-7, CDC6:ORC:origin complex
  MCM2-7 = complex of MCM2:MCM4:MCM6:MCM7, MCM3:MCM5
  MCM2:MCM4:MCM6:MCM7 = complex of MCM2, MCM4:MCM6:MCM7
  MCM4:MCM6:MCM7 = complex of MCM6, MCM4, MCM7
  MCM3:MCM5 = complex of MCM5, MCM3
  CDC6:ORC:origin complex = complex of ORC:origin of replication, CDC6 (cdc18)
  ORC:origin of replication = complex of Orc2 associated with MCM8, ORC4, phospho-orc6, ORC5, ORC1, Ghost homologue of origin of replication, ORC3
  Orc2 associated with MCM8 = complex of ORC2, Ghost homologue of MCM8
  phospho-orc6: with O-phospho-L-threonine at 195
  Cdc45:CDK:DDK:Mcm10:claspin:pre-replicative complex = complex of mrc1, CDK:DDK:MCM10:active pre-replicative complex:CDC45
PMID: 15279790, 12545175, 15226314, 11090622, 16148040, 12620222

Step 2: Phosphorylation of CDC25A by CHEK1
cdc25(1-524) + 5 ATP → 5 ADP + phospho-cdc25(1-524) {O-phospho-L-serine at 76, O-phospho-L-serine at 124, O-phospho-L-serine at 178, O-phospho-L-serine at 279, O-phospho-L-serine at 293}
Takes place in: nucleoplasm
Catalyst: Homologues of p-S317,S345-CHEK1, protein serine/threonine kinase activity (EC 2.7.11.-)
Where:
  Homologues of p-S317,S345-CHEK1 = any of p-S317,S345-CHEK1 (hal4), p-S317,S345-CHEK1 (oca2)
  p-S317,S345-CHEK1 (hal4): with O-phospho-L-serine at 317, O-phospho-L-serine at 345
  p-S317,S345-CHEK1 (oca2): with O-phospho-L-serine at 317, O-phospho-L-serine at 345
PMID: 9278511, 10827953, 30635443, 18480045, 12676583, 12963847, 14603323, 12676925, 12399544, 12759351
Leads on, in another pathway, to: Casein kinase I phosphorylates CDC25A

Step 3: Phosphorylation of Cdc25C at Ser 216 by Chk1
ATP + cdc25(1-473) → ADP + phospho-cdc25(1-473) {O-phospho-L-serine at 216}
Takes place in: nucleoplasm
Catalyst: Homologues of p-S317,S345-CHEK1, protein serine/threonine kinase activity (EC 2.7.11.-)
PMID: 9278511, 9278512
Leads on, in another pathway, to: p-S216-CDC25C translocates to the cytosol

Step 4: Recruitment of the 9-1-1 complex to DNA
RAD9:HUS1:RAD1 + Rad17-RFC complex bound to DNA → Rad9-Hus1-Rad1 bound to DNA
Takes place in: nucleoplasm
Catalyst: Rad17-RFC complex bound to DNA, DNA clamp loader activity
Where:
  RAD9:HUS1:RAD1 = complex of RAD1, rad9, HUS1
  Rad17-RFC complex bound to DNA = complex of RAD17:RFC, RPA complexed to ssDNA
  RAD17:RFC = complex of RFC2 (rfc4), RAD17, RFC4 (rfc2), RFC5 (rfc3), rfc5
  RPA complexed to ssDNA = complex of RPA heterotrimer, Persistent single-stranded DNA
  RPA heterotrimer = complex of ssb2(1-270), Ghost homologue of RPA1, ssb3
  Rad9-Hus1-Rad1 bound to DNA = complex of RAD9:HUS1:RAD1, Rad17-RFC complex bound to DNA
PMID: 14605214, 15210332, 14624239, 12578958, 12237462, 10777662, 8943031, 14500360

Genes (32): cdc18, cdc2, cdc25, hal4, him1, hsk1, hus1, mcm10, mcm2, mcm3, mcm4, mcm5, mcm6, mcm7, mrc1, oca2, orc1, orc2, orc3, orc4, orc5, orc6, rad1, rad17, rad9, rfc2, rfc3, rfc4, rfc5, sna41, ssb2, ssb3

Name of the pathway: Activation of ATR in response to replication stress
Reactome R-SPO-176187; GO: DNA replication (GO:0006260)

Part of: G2/M Checkpoints

PMID: 16314342, 12781359, 12791985, 15530773